Organism: Homo sapiens
Evidence: text mining, prediction, high-throughput screens or automatic expansion of pathway diagrams; not curated as such by hand

Text-mined or predicted regulation:
- Transcription factors without a cited paper, each regulates transcription of [this gene product]: CEBPA, CTCF, EGR1, ETS1, HNF4A, STAT1, TFAP2C, ZNF263 [PAZAR, DoRothEA confidence D]; E2F4 [RegNetwork, TRED, DoRothEA confidence D]; ETV4, ZHX2 [ReMap, DoRothEA confidence D]

Intercellular roles and location: intracellular

Target: DECR2
Identifier: Q9NUI1
Protein name: Peroxisomal 2,4-dienoyl-CoA reductase [(3E)-enoyl-CoA-producing]